Pyruvate metabolism in Bordetella avium 197N
Subsystem of EMBL GEMs Bordetella avium 197N, a genome-scale metabolic model of Bordetella avium 197N. It holds 9 reactions and 9 genes.
The model file names no subsystems; reactions are grouped by the subsystem or pathway that their identifiers have in BiGG, VMH, KEGG or MetaCyc, so a group may be only a fragment of its pathway.

- Acetate + ATP <=> Acetyl phosphate + ADP in the cytosol. Acetate kinase (EC 2.7.2.15), encoded by U0029_RS13075 [WP_012416560_1] or purT [WP_012418751_1].
- Acetyl-CoA + Phosphate <=> Acetyl phosphate + Coenzyme A in the cytosol. Phosphotransacetylase (EC 2.3.1.8), encoded by U0029_RS13070 [WP_012416561_1].
- Acetate + ATP + Coenzyme A => Acetyl-CoA + AMP + Diphosphate in the cytosol. Acetyl-CoA synthetase (EC 6.2.1.1), encoded by acs [WP_012416831_1].
- Acetaldehyde + Coenzyme A + Nicotinamide adenine dinucleotide <=> Acetyl-CoA + H+ + Nicotinamide adenine dinucleotide - reduced in the cytosol. Acetaldehyde dehydrogenase (acetylating) (EC 1.2.1.10), encoded by U0029_RS14460 [WP_012416294_1].
- Acetate + Succinyl-CoA <=> Acetyl-CoA + Succinate in the cytosol. Succinyl-CoA:acetate CoA transferase (EC 2.8.3.18), encoded by WP_012418158.1.
- Flavin adenine dinucleotide oxidized + L-Malate => Flavin adenine dinucleotide reduced + Oxaloacetate in the cytosol. (S)-Malate:(acceptor) oxidoreductase (EC 1.1.5.4), encoded by WP_012416425.1.
- Reduced glutathione + D-Lactaldehyde + Nicotinamide adenine dinucleotide <=> H+ + (R)-S-Lactoylglutathione + Nicotinamide adenine dinucleotide - reduced in the cytosol. D-Lactaldehyde NAD+ oxidoreductase (glutathione-formylating), encoded by U0029_RS00630 [WP_012418926_1].
- Acetaldehyde + H+ + Nicotinamide adenine dinucleotide - reduced => Ethanol + Nicotinamide adenine dinucleotide in the cytosol. Alcohol dehydrogenase  reverse rxn  acetaldehyde   ethanol (EC 1.1.1.71), encoded by WP_012416186.1.
- Ethanol + Nicotinamide adenine dinucleotide <=> Acetaldehyde + H+ + Nicotinamide adenine dinucleotide - reduced in the cytosol. Alcohol dehydrogenase (ethanol) (EC 1.1.1.71), encoded by WP_012416186.1 or U0029_RS00630 [WP_012418926_1].

Genes: U0029_RS14460, U0029_RS13075, purT, acs, WP_012416186.1, U0029_RS00630, WP_012416425.1, U0029_RS13070, WP_012418158.1